Lipoprotein biosynthesis (N-acyl transfer) in Deinococcus arenae

Class: Protein modification. Proteins placed by automatic annotation (unreviewed entries).

Member: apolipoprotein N-acyltransferase (EC 2.3.1.269). Genes: lnt (GCM10008956_07410, A0A8H9GK53), lnt (GCM10008956_40550, A0A8H9L812)
  N-terminal S-1,2-diacyl-sn-glyceryl-L-cysteinyl-[lipoprotein] + a glycerophospholipid = N-acyl-S-1,2-diacyl-sn-glyceryl-L-cysteinyl-[lipoprotein] + a 2-acyl-sn-glycero-3-phospholipid + H(+) [RHEA:48228]
